Organism: Sedimentisphaera cyanobacteriorum. Proteins placed by automatic annotation (unreviewed entries).

Sub-pathway: L-serine from 3-phospho-D-glycerate
Step 1 of 3: phosphoglycerate dehydrogenase (EC 1.1.1.95); 2-oxoglutarate reductase (EC 1.1.1.399). Genes: serA (L21SP3_00530, A0A1Q2HN04)
  (2R)-3-phosphoglycerate + NAD(+) = 3-phosphooxypyruvate + NADH + H(+) [RHEA:12641]
  (R)-2-hydroxyglutarate + NAD(+) = 2-oxoglutarate + NADH + H(+) [RHEA:49612]

Pathway: L-serine biosynthesis (amino-acid biosynthesis) in Sedimentisphaera cyanobacteriorum.
